A KEGG organism pathway
Organism: Gymnodraco acuticeps (Eukaryotes > Animals > Fishes > other Teleostei)
Genes are placed on KEGG's reference pathway by orthology. The organism may not use every step.

## Reaction sequence 1
1. L-Tryptophan => L-Formylkynurenine. L-Tryptophan + Oxygen <=> L-Formylkynurenine (R00678, EC 1.13.11.11, 1.13.11.52). Catalysed by tryptophan 2,3-dioxygenase: tdo2a (117553605); indoleamine 2,3-dioxygenase: 117560899, ido1 (117561112).
2. L-Formylkynurenine => L-Kynurenine. L-Formylkynurenine + H2O <=> Formate + L-Kynurenine (R01959, EC 3.5.1.9). Catalysed by arylformamidase: afmid (117561667).
3. L-Kynurenine => 3-Hydroxy-L-kynurenine. L-Kynurenine + Oxygen + NADPH + H+ <=> 3-Hydroxy-L-kynurenine + NADP+ + H2O (R01960, EC 1.14.13.9). Catalysed by kynurenine 3-monooxygenase: 117551442.
4. 3-Hydroxy-L-kynurenine => 3-Hydroxyanthranilate. 3-Hydroxy-L-kynurenine + H2O <=> 3-Hydroxyanthranilate + L-Alanine (R02668, EC 3.7.1.3). Catalysed by kynureninase: kynu (117546628).
5. 3-Hydroxyanthranilate => 2-Amino-3-carboxymuconate semialdehyde. 3-Hydroxyanthranilate + Oxygen <=> 2-Amino-3-carboxymuconate semialdehyde (R02665, EC 1.13.11.6). Catalysed by 3-hydroxyanthranilate 3,4-dioxygenase: haao (117551513).
6. 2-Amino-3-carboxymuconate semialdehyde => 2-Aminomuconate semialdehyde. 2-Amino-3-carboxymuconate semialdehyde <=> 2-Aminomuconate semialdehyde + CO2 (R04323, EC 4.1.1.45). Catalysed by aminocarboxymuconate-semialdehyde decarboxylase: acmsd (117541543).
7. 2-Aminomuconate semialdehyde => 2-Aminomuconate. 2-Aminomuconate semialdehyde + NAD+ + H2O <=> 2-Aminomuconate + H+ + NADH (R03889, EC 1.2.1.32). Catalysed by aminomuconate-semialdehyde dehydrogenase: aldh8a1 (117558073).

## Reaction sequence 2
1. L-Tryptophan => 5-Hydroxy-L-tryptophan. Tetrahydrobiopterin + L-Tryptophan + Oxygen <=> 5-Hydroxy-L-tryptophan + Dihydrobiopterin + H2O (R01814, EC 1.14.16.4). Catalysed by tryptophan 5-monooxygenase: 117534623, tph1a (117538804), tph2 (117558984).
2. 5-Hydroxy-L-tryptophan => Serotonin. 5-Hydroxy-L-tryptophan <=> Serotonin + CO2 (R02701, EC 4.1.1.28). Catalysed by aromatic-L-amino-acid/L-tryptophan decarboxylase: ddc (117537432).
3. Serotonin => N-Acetylserotonin. Acetyl-CoA + Serotonin <=> CoA + N-Acetylserotonin (R02911, EC 2.3.1.87). Catalysed by arylalkylamine N-acetyltransferase: aanat1 (117537866), aanat2 (117548728).
4. N-Acetylserotonin => Melatonin. S-Adenosyl-L-methionine + N-Acetylserotonin <=> S-Adenosyl-L-homocysteine + Melatonin (R03130, EC 2.1.1.4). Catalysed by acetylserotonin O-methyltransferase: asmt2 (117558940), asmt (117560131).

## Further reactions
  L-Tryptophan => Tryptamine. L-Tryptophan <=> Tryptamine + CO2 (R00685, EC 4.1.1.105, 4.1.1.28). Catalysed by aromatic-L-amino-acid/L-tryptophan decarboxylase: ddc.
  3-Hydroxyanthranilate => Cinnavalininate. 2 3-Hydroxyanthranilate + 4 Oxygen <=> Cinnavalininate + 2 Superoxide + 2 Hydrogen peroxide + 2 H+ (R02670, EC 1.11.1.6). Catalysed by catalase: cat (117559381).
  Indole-3-acetaldehyde => Indole-3-acetate. Indole-3-acetaldehyde + NAD+ + H2O <=> Indole-3-acetate + NADH + H+ (R02678, EC 1.2.1.3). Catalysed by aldehyde dehydrogenase (NAD+): aldh3a2b (117540246), 117554272, aldh16a1 (117559736), 117562182, 117562187; aldehyde dehydrogenase family 9 member A1: aldh9a1b (117545470), aldh9a1a.1 (117559030); aldehyde dehydrogenase family 7 member A1: aldh7a1 (117555107).
  L-Tryptophan => Indolepyruvate. L-Tryptophan + H2O + Oxygen <=> Indolepyruvate + Ammonia + Hydrogen peroxide (R00677, EC 1.4.3.2). Catalysed by L-amino-acid oxidase: 117538261, 117550024, il4i1 (117562130), 117562636.
  L-Formylkynurenine => Formylanthranilate. L-Formylkynurenine + H2O <=> Formylanthranilate + L-Alanine (R03936, EC 3.7.1.3). Catalysed by kynureninase: kynu.
  Formylanthranilate => Anthranilate. Formylanthranilate + H2O <=> Formate + Anthranilate (R00988, EC 3.5.1.9). Catalysed by arylformamidase: afmid.
  L-Kynurenine => Anthranilate. L-Kynurenine + H2O <=> Anthranilate + L-Alanine (R00987, EC 3.7.1.3). Catalysed by kynureninase: kynu.
  L-Kynurenine => 4-(2-Aminophenyl)-2,4-dioxobutanoate. L-Kynurenine + 2-Oxoglutarate <=> 4-(2-Aminophenyl)-2,4-dioxobutanoate + L-Glutamate (R01956, EC 2.6.1.7). Catalysed by kynurenine---oxoglutarate transaminase / cysteine-S-conjugate beta-lyase / glutamine---phenylpyruvate transaminase: kyat1 (117533095), 117559060; kynurenine/2-aminoadipate aminotransferase: aadat (117555521).
  3-Hydroxy-L-kynurenine => 4-(2-Amino-3-hydroxyphenyl)-2,4-dioxobutanoate. 3-Hydroxy-L-kynurenine + 2-Oxoglutarate <=> 4-(2-Amino-3-hydroxyphenyl)-2,4-dioxobutanoate + L-Glutamate (R04171, EC 2.6.1.7). Catalysed by kynurenine---oxoglutarate transaminase / cysteine-S-conjugate beta-lyase / glutamine---phenylpyruvate transaminase: kyat1, 117559060; kynurenine/2-aminoadipate aminotransferase: aadat.
  3-Hydroxykynurenamine => 4,8-Dihydroxyquinoline. 3-Hydroxykynurenamine + Oxygen <=> 4,8-Dihydroxyquinoline + Ammonia + Hydrogen peroxide (R04907, EC 1.4.3.4). Catalysed by monoamine oxidase: maoa (117536694), si:ch211-127i16.2 (117554904).
  2-Oxoadipate => Glutaryl-CoA. 2-Oxoadipate + CoA + NAD+ <=> Glutaryl-CoA + CO2 + NADH + H+ (R01933, EC 1.2.1.-). Catalysed by dihydrolipoyl dehydrogenase: dldh (117556575); 2-oxoglutarate dehydrogenase E2 component (dihydrolipoamide succinyltransferase): 117533813, dlst (117550069); 2-oxoadipate dehydrogenase E1 component: dhtkd1 (117547873).
  Glutaryl-CoA => Crotonoyl-CoA. Glutaryl-CoA + Electron-transferring flavoprotein <=> Crotonoyl-CoA + Reduced electron-transferring flavoprotein + CO2 (R02488, EC 1.3.8.6). Catalysed by glutaryl-CoA dehydrogenase: 117535494, gcdha (117537269).
  Crotonoyl-CoA => (S)-3-Hydroxybutanoyl-CoA. (S)-3-Hydroxybutanoyl-CoA <=> Crotonoyl-CoA + H2O (R03026, EC 4.2.1.17). Catalysed by enoyl-CoA hydratase: echs1 (117536796); enoyl-CoA hydratase / 3-hydroxyacyl-CoA dehydrogenase / 3,2-trans-enoyl-CoA isomerase: ehhadh (117556838); enoyl-CoA hydratase / long-chain 3-hydroxyacyl-CoA dehydrogenase: hadhab (117558842).
  (S)-3-Hydroxybutanoyl-CoA => Acetoacetyl-CoA. (S)-3-Hydroxybutanoyl-CoA + NAD+ <=> Acetoacetyl-CoA + NADH + H+ (R01975, EC 1.1.1.35). Catalysed by 3-hydroxyacyl-CoA dehydrogenase: hadh (117555320); enoyl-CoA hydratase / 3-hydroxyacyl-CoA dehydrogenase / 3,2-trans-enoyl-CoA isomerase: ehhadh.
  Acetoacetyl-CoA => Acetyl-CoA. 2 Acetyl-CoA <=> CoA + Acetoacetyl-CoA (R00238, EC 2.3.1.9). Catalysed by acetyl-CoA C-acetyltransferase: acat1 (117553085), acat2 (117556013).
  5-Hydroxy-L-tryptophan => 5-Hydroxy-N-formylkynurenine. 5-Hydroxy-L-tryptophan + Oxygen <=> 5-Hydroxy-N-formylkynurenine (R02702, EC 1.13.11.52). Catalysed by indoleamine 2,3-dioxygenase: 117560899, ido1.
  5-Hydroxy-N-formylkynurenine => 5-Hydroxykynurenine. 5-Hydroxy-N-formylkynurenine + H2O <=> 5-Hydroxykynurenine + Formate (R04911, EC 3.5.1.9). Catalysed by arylformamidase: afmid.
  5-Hydroxykynurenine => 5-Hydroxykynurenamine. 5-Hydroxykynurenamine + CO2 <=> 5-Hydroxykynurenine (R04909, EC 4.1.1.28). Catalysed by aromatic-L-amino-acid/L-tryptophan decarboxylase: ddc.
  5-Hydroxykynurenamine => 4,6-Dihydroxyquinoline. 5-Hydroxykynurenamine + H2O + Oxygen <=> 4,6-Dihydroxyquinoline + Ammonia + Hydrogen peroxide + H2O (R04908, EC 1.4.3.4). Catalysed by monoamine oxidase: maoa, si:ch211-127i16.2.
  Serotonin => 5-Hydroxyindoleacetaldehyde. Serotonin + H2O + Oxygen <=> 5-Hydroxyindoleacetaldehyde + Ammonia + Hydrogen peroxide (R02908, EC 1.4.3.4). Catalysed by monoamine oxidase: maoa, si:ch211-127i16.2.
  5-Hydroxyindoleacetaldehyde => 5-Hydroxyindoleacetate. 5-Hydroxyindoleacetaldehyde + NAD+ + H2O <=> 5-Hydroxyindoleacetate + H+ + NADH (R04903, EC 1.2.1.3). Catalysed by aldehyde dehydrogenase (NAD+): aldh3a2b, 117554272, aldh16a1, 117562182, 117562187; aldehyde dehydrogenase family 9 member A1: aldh9a1b, aldh9a1a.1; aldehyde dehydrogenase family 7 member A1: aldh7a1.
  5-Hydroxyindoleacetate => 5-Methoxyindoleacetate. S-Adenosyl-L-methionine + 5-Hydroxyindoleacetate <=> S-Adenosyl-L-homocysteine + 5-Methoxyindoleacetate (R04905, EC 2.1.1.4). Catalysed by acetylserotonin O-methyltransferase: asmt2, asmt.
  Serotonin => Formyl-5-hydroxykynurenamine. Serotonin + Oxygen <=> Formyl-5-hydroxykynurenamine (R02909, EC 1.13.11.52). Catalysed by indoleamine 2,3-dioxygenase: 117560899, ido1.
  Melatonin => Formyl-N-acetyl-5-methoxykynurenamine. Melatonin + Oxygen <=> Formyl-N-acetyl-5-methoxykynurenamine (R03628, EC 1.13.11.52). Catalysed by indoleamine 2,3-dioxygenase: 117560899, ido1.
  Melatonin => 6-Hydroxymelatonin. Melatonin + [Reduced NADPH---hemoprotein reductase] + Oxygen <=> 6-Hydroxymelatonin + [Oxidized NADPH---hemoprotein reductase] + H2O (R03629, EC 1.14.14.1). Catalysed by cytochrome P450 family 1 subfamily B1: cyp1b1 (117551219).
  Tryptamine => Indole-3-acetaldehyde. Tryptamine + H2O + Oxygen <=> Indole-3-acetaldehyde + Ammonia + Hydrogen peroxide (R02173, EC 1.4.3.22, 1.4.3.4). Catalysed by monoamine oxidase: maoa, si:ch211-127i16.2; diamine oxidase: aoc1 (117558299).

This pathway is Tryptophan metabolism - Gymnodraco acuticeps.
KEGG pathway gacu00380
Class: Metabolism > Amino acid metabolism

## Modules complete in this genome
  Melatonin biosynthesis, animals, tryptophan => serotonin => melatonin (M00037)
  Tryptophan metabolism, tryptophan => kynurenine => 2-aminomuconate (M00038)
  NAD biosynthesis, tryptophan => quinolinate => NAD (M00912)
